A KEGG organism pathway
Organism: Beijerinckia indica (Prokaryotes > Bacteria > Alphaproteobacteria > Beijerinckia)
Derived from the reference map by orthology, which does not show that the pathway is active here.

## Reactions
* UDP-glucose <=> UDP-glucuronate. UDP-glucose + H2O + 2 NAD+ <=> UDP-glucuronate + 2 NADH + 2 H+ (R00286, EC 1.1.1.22). Catalysed by UDPglucose 6-dehydrogenase: Bind_0795, Bind_2639.
* Xylitol <=> D-Xylulose. Xylitol + NAD+ <=> D-Xylulose + NADH + H+ (R01896, EC 1.1.1.9). Catalysed by D-xylulose reductase: Bind_2341, Bind_3810.
* D-Xylulose <=> D-Xylulose 5-phosphate. ATP + D-Xylulose <=> ADP + D-Xylulose 5-phosphate (R01639, EC 2.7.1.17). Catalysed by xylulokinase: Bind_0177, Bind_2464, Bind_3807.
* D-Glucose 1-phosphate => UDP-glucose. UTP + D-Glucose 1-phosphate <=> Diphosphate + UDP-glucose (R00289, EC 2.7.7.9). Catalysed by UTP--glucose-1-phosphate uridylyltransferase: Bind_0435.
* D-Xylonate <=> 2-Dehydro-3-deoxy-D-xylonate. D-Xylonate <=> 2-Dehydro-3-deoxy-D-xylonate + H2O (R02429, EC 4.2.1.82). Catalysed by xylonate dehydratase: Bind_2875.
* 2,5-Dioxopentanoate => 2-Oxoglutarate. 2,5-Dioxopentanoate + NADP+ + H2O <=> 2-Oxoglutarate + NADPH + H+ (R00264, EC 1.2.1.26). Catalysed by 2,5-dioxopentanoate dehydrogenase: Bind_3078.
* D-Ribulose 5-phosphate <=> D-Xylulose 5-phosphate (R01529, EC 5.1.3.1). Catalysed by ribulose-phosphate 3-epimerase: Bind_1024.
* D-Ribulose 1-phosphate <=> Glycerone phosphate + Glycolaldehyde (R12696, EC 4.1.2.17). Catalysed by L-fuculose-phosphate aldolase: Bind_1036.

The pathway described above: Pentose and glucuronate interconversions - Beijerinckia indica
KEGG pathway bid00040
Class: Metabolism > Carbohydrate metabolism
